Purine nucleoside salvage in Habropoda laboriosa

Class: Purine metabolism. Proteins placed by automatic annotation (unreviewed entries).

Member: purine-nucleoside phosphorylase (EC 2.4.2.1). Genes: WH47_03662 (A0A0L7RIS9)
  guanosine + phosphate = alpha-D-ribose 1-phosphate + guanine [RHEA:13233]
  inosine + phosphate = alpha-D-ribose 1-phosphate + hypoxanthine [RHEA:27646]
  2'-deoxyinosine + phosphate = 2-deoxy-alpha-D-ribose 1-phosphate + hypoxanthine [RHEA:27750]
  2'-deoxyguanosine + phosphate = 2-deoxy-alpha-D-ribose 1-phosphate + guanine [RHEA:27738]
